Glutathione metabolism in Amanita thiersii Skay4041

Class: Sulfur metabolism. Proteins placed by automatic annotation (unreviewed entries).

Member: glutathione gamma-glutamate hydrolase (EC 3.4.19.13); gamma-glutamyltransferase (EC 2.3.2.2). Genes: AMATHDRAFT_6968 (A0A2A9N8T5)
  glutathione + H2O = L-cysteinylglycine + L-glutamate [RHEA:28807]
  an N-terminal (5-L-glutamyl)-[peptide] + an alpha-amino acid = 5-L-glutamyl amino acid + an N-terminal L-alpha-aminoacyl-[peptide] [RHEA:23904]
  an S-substituted glutathione + H2O = an S-substituted L-cysteinylglycine + L-glutamate [RHEA:59468]
